Pathway: Non-small cell lung cancer - Delphinus delphis (saddleback dolphin)
KEGG pathway ddp05223
Organism: Delphinus delphis (saddleback dolphin) (Eukaryotes > Animals > Mammals > Artiodactyla)
Projected from a reference pathway through KEGG orthologs, so not all of it need apply to this organism.
Class: Human Diseases > Cancer: specific types

## Interactions and regulation (reference wiring, genes placed by orthology)
  Retinoate/9-cis-Retinoic acid has lost its interaction with the complex of RARB + RXRA/RXRB/RXRG.
  The complex of RASSF1 + RASSF5 has lost its interaction with STK4.
  132426682 [CDKN2A] has lost its interaction with the complex of CDK4/CDK6 + CCND1.
  The complex of CDK4/CDK6 + CCND1 phosphorylates RB1.
  KRAS activates RASSF1, PIK3CA group (PIK3CA, PIK3CB, PIK3CD, PIK3R3, PIK3R2, PIK3R1) and BRAF/RAF1/ARAF.
  RASSF1 binds RASSF5.
  RASSF1 has lost its interaction with CCND1.
  PIK3CA group activates Phosphatidylinositol-3,4,5-trisphosphate.
  Phosphatidylinositol-3,4,5-trisphosphate activates AKT3/AKT2/AKT1 and PDPK1.
  PDPK1 activates AKT3/AKT2/AKT1 by phosphorylation.
  AKT3/AKT2/AKT1 inhibits BAD, CASP9 and FOXO3 by phosphorylation.
  BRAF/RAF1/ARAF activates MAP2K1/MAP2K2 by phosphorylation.
  MAP2K1/MAP2K2 activates MAPK1/MAPK3 by phosphorylation.
  MAPK1/MAPK3 induces expression of CCND1.
  E2F1/E2F2/E2F3 dissociates from RB1.
  EGF activates EGFR and ERBB2.
  ERBB2 activates GRB2 and PIK3CA/PIK3CB/PIK3CD.
  ERBB2 activates PLCG1/PLCG2 by phosphorylation.
  GRB2 activates SOS2/SOS1/132422317 [SOS].
  SOS2/SOS1/132422317 [SOS] activates HRAS group (HRAS, KRAS, NRAS, 132422776 [HRAS]).
  HRAS group activates BRAF/RAF1/ARAF.
  PLCG1/PLCG2 activates Calcium cation and Diacylglycerol.
  Diacylglycerol activates PRKCA/PRKCB/PRKCG.
  PRKCA/PRKCB/PRKCG activates BRAF/RAF1/ARAF.
  Calcium cation activates PRKCA/PRKCB/PRKCG.
  PIK3CA/PIK3CB/PIK3CD activates Phosphatidylinositol-3,4,5-trisphosphate.
  EGFR activates GRB2 and PIK3CA/PIK3CB/PIK3CD.
  EGFR activates PLCG1/PLCG2 by phosphorylation.
  TGFA activates EGFR and ERBB2.
  HGF activates MET.
  MET activates GRB2 and PIK3CA/PIK3CB/PIK3CD.
  TP53 has lost its interaction with CDKN1A, GADD45B/GADD45G/GADD45A, BAX, BAK1, DDB2 and POLK.
  ALK activates PIK3CA/PIK3CB/PIK3CD and JAK3.
  ALK indirectly activates HRAS group.
  JAK3 activates STAT3/132414189 [STAT5A]/132414190 [STAT5B] by phosphorylation.
  KIF5B group (KIF5B, KIF5C, KIF5A, RET) is linked to HRAS group (relation type not given).

## Genes
  PIK3CA (132424916): (RefSeq) phosphatidylinositol 4,5-bisphosphate 3-kinase catalytic subunit alpha isoform [K00922; EC 2.7.1.153]
  PIK3CB (132425021): (RefSeq) phosphatidylinositol 4,5-bisphosphate 3-kinase catalytic subunit beta isoform [K00922; EC 2.7.1.153]
  PIK3CD (132426919): (RefSeq) phosphatidylinositol 4,5-bisphosphate 3-kinase catalytic subunit delta isoform [K00922; EC 2.7.1.153]
  PLCG1 (132437548): (RefSeq) 1-phosphatidylinositol 4,5-bisphosphate phosphodiesterase gamma-1 isoform X1 [K01116; EC 3.1.4.11]
  FHIT (132432420): (RefSeq) bis(5'-adenosyl)-triphosphatase isoform X1 [K01522; EC 3.6.1.29]
  CDK4 (132433825): (RefSeq) cyclin-dependent kinase 4 isoform X1 [K02089; EC 2.7.11.22]
  CDK6 (132431042): (RefSeq) cyclin-dependent kinase 6 [K02091; EC 2.7.11.22]
  BAD (132430030): Bcl-2-antagonist of cell death [K02158]
  BAX (132416829): apoptosis regulator BAX [K02159]
  PIK3R3 (132420358): phosphoinositide-3-kinase regulatory subunit alpha/beta/delta [K02649]
  PIK3R2 (132422912): phosphoinositide-3-kinase regulatory subunit alpha/beta/delta [K02649]
  PIK3R1 (132423528): phosphoinositide-3-kinase regulatory subunit alpha/beta/delta [K02649]
  PRKCA (132414178): (RefSeq) protein kinase C alpha type [K02677; EC 2.7.11.13]
  132422776: GTPase HRas [K02833]
  HRAS (132430204): GTPase HRas [K02833]
  SOS2 (132420292): son of sevenless [K03099]
  132422317: son of sevenless [K03099]
  SOS1 (132434967): son of sevenless [K03099]
  POLK (132423491): (RefSeq) DNA polymerase kappa [K03511; EC 2.7.7.7]
  EGF (132426110): epidermal growth factor [K04357]
  EGFR (132430855): (RefSeq) epidermal growth factor receptor isoform X1 [K04361; EC 2.7.10.1]
  GRB2 (132414414): growth factor receptor-bound protein 2 [K04364]
  BRAF (132431249): (RefSeq) serine/threonine-protein kinase B-raf isoform X1 [K04365; EC 2.7.11.1]
  RAF1 (132432526): (RefSeq) RAF proto-oncogene serine/threonine-protein kinase [K04366; EC 2.7.11.1]
  MAP2K1 (132420885): (RefSeq) dual specificity mitogen-activated protein kinase kinase 1 [K04368; EC 2.7.12.2]
  MAP2K2 (132422634): (RefSeq) dual specificity mitogen-activated protein kinase kinase 2 [K04369; EC 2.7.12.2]
  MAPK1 (132436061): (RefSeq) mitogen-activated protein kinase 1 isoform X1 [K04371; EC 2.7.11.24]
  MAPK3 (132438124): (RefSeq) mitogen-activated protein kinase 3 [K04371; EC 2.7.11.24]
  CASP9 (132427374): (RefSeq) caspase-9 isoform X1 [K04399; EC 3.4.22.62]
  GADD45B (132422569): (RefSeq) growth arrest and DNA damage-inducible protein GADD45 beta isoform X1 [K04402]
  GADD45G (132426752): (RefSeq) growth arrest and DNA damage-inducible protein GADD45 gamma [K04402]
  GADD45A (132432856): (RefSeq) growth arrest and DNA damage-inducible protein GADD45 alpha [K04402]
  STK4 (132437520): serine/threonine kinase 4 [K04411]
  TP53 (132415287): (RefSeq) cellular tumor antigen p53 [K04451]
  AKT3 (132414392): (RefSeq) RAC-gamma serine/threonine-protein kinase isoform X1 [K04456; EC 2.7.11.1]
  AKT2 (132416502): (RefSeq) RAC-beta serine/threonine-protein kinase [K04456; EC 2.7.11.1]
  AKT1 (132419946): (RefSeq) RAC-alpha serine/threonine-protein kinase isoform X1 [K04456; EC 2.7.11.1]
  CCND1 (132430150): G1/S-specific cyclin-D1 [K04503]
  STAT3 (132414788): signal transducer and activator of transcription 3 [K04692]
  ERBB2 (132414458): (RefSeq) receptor tyrosine-protein kinase erbB-2 [K05083; EC 2.7.10.1]
  MET (132431157): (RefSeq) hepatocyte growth factor receptor isoform X1 [K05099; EC 2.7.10.1]
  ALK (132435476): (RefSeq) ALK tyrosine kinase receptor [K05119; EC 2.7.10.1]
  RET (132439218): (RefSeq) proto-oncogene tyrosine-protein kinase receptor Ret isoform X1 [K05126; EC 2.7.10.1]
  HGF (132430960): hepatocyte growth factor [K05460]
  PLCG2 (132415852): (RefSeq) 1-phosphatidylinositol 4,5-bisphosphate phosphodiesterase gamma-2 [K05859; EC 3.1.4.11]
  PDPK1 (132437932): (RefSeq) 3-phosphoinositide-dependent protein kinase 1 isoform X1 [K06276; EC 2.7.11.1]
  RB1 (132413943): retinoblastoma-associated protein [K06618]
  E2F3 (132431801): transcription factor E2F3 [K06620]
  132426682: cyclin-dependent kinase inhibitor 2A [K06621]
  CDKN1A (132432044): cyclin-dependent kinase inhibitor 1A [K06625]
  KRAS (132433553): GTPase KRas [K07827]
  NRAS (132435506): GTPase NRas [K07828]
  RASSF5 (132413666): Ras association domain-containing protein 5 [K08015]
  RXRA (132426962): retinoid X receptor alpha [K08524]
  RXRB (132432101): retinoid X receptor beta [K08525]
  RXRG (132423397): retinoid X receptor gamma [K08526]
  RARB (132425133): retinoic acid receptor beta [K08528]
  TGFA (132435396): transforming growth factor, alpha [K08774]
  ARAF (132418538): (RefSeq) serine/threonine-protein kinase A-Raf isoform X1 [K08845; EC 2.7.11.1]
  E2F2 (132428293): transcription factor E2F2 [K09389]
  FOXO3 (132437010): forkhead box protein O3 [K09408]
  RASSF1 (132432326): Ras association domain-containing protein 1 [K09850]
  DDB2 (132429917): DNA damage-binding protein 2 [K10140]
  KIF5B (132421126): (RefSeq) kinesin-1 heavy chain [K10396; EC 5.6.1.3]
  KIF5C (132428649): (RefSeq) kinesin heavy chain [K10396; EC 5.6.1.3]
  KIF5A (132433819): (RefSeq) kinesin heavy chain isoform X1 [K10396; EC 5.6.1.3]
  JAK3 (132422916): (RefSeq) tyrosine-protein kinase JAK3 [K11218; EC 2.7.10.2]
  132414189: signal transducer and activator of transcription 5A [K11223]
  132414190: signal transducer and activator of transcription 5B [K11224]
  BAK1 (132432086): Bcl-2 homologous antagonist/killer [K14021]
  E2F1 (132438531): transcription factor E2F1 [K17454]
  PRKCB (132438084): (RefSeq) protein kinase C beta type isoform X1 [K19662; EC 2.7.11.13]
  PRKCG (132416660): (RefSeq) protein kinase C gamma type [K19663; EC 2.7.11.13]
